Pathway: Nitrogen metabolism - Congregibacter brevis
KEGG pathway cbrv00910
Organism: Congregibacter brevis (Prokaryotes > Bacteria > other Gammaproteobacteria > Congregibacter)
Genes are placed on KEGG's reference pathway by orthology. The organism may not use every step.
Only part of this genome's gene assignments is listed here.
Class: Metabolism > Energy metabolism

The biological process of the nitrogen cycle is a complex interplay among different microorganisms catalyzing different reactions, where nitrogen is found in various oxidation states ranging from +5 in nitrate to -3 in ammonia. The core nitrogen cycle involves four reduction pathways and two oxidation pathways. Nitrogen fixation is the process of reducing atmospheric molecular nitrogen to ammonia, a biologically useful reduced form incorporated into amino acids and other vital compounds. The ability of fixing atmospheric nitrogen by the nitrogenase enzyme complex is present in restricted prokaryotes (diazotrophs). The other reduction pathways are assimilatory nitrate reduction and dissimilatory nitrate reduction both for conversion to ammonia, and denitrification. Denitrification is a respiration in which nitrate or nitrite is reduced as a terminal electron acceptor under low oxygen or anoxic conditions, producing gaseous nitrogen compounds (N2, NO and N2O) to the atmosphere. The two oxidation pathways are nitrification and anaerobic ammonium oxidation (anammox). Nitrification is the oxidation of ammonia (NH3) with oxygen into nitrite followed by the oxidation of nitrite into nitrate. The first step is performed by ammonia-oxidizing microorganisms (e.g., Nitrosomonas and Nitrosococcus) and the second step by nitrite-oxidizing microorganisms (e.g., Nitrobacter). Anammox is a biochemical process of oxidizing ammonium (NH4+) into dinitrogen gas (N2) using nitrite as an electron acceptor. It occurs in the anammoxosome, a membrane bound compartment inside the cytoplasm, of anammox bacteria (e.g., Planctomycetes).

Reactions:
  L-Glutamate <=> Ammonia. L-Glutamate + NADP+ + H2O <=> 2-Oxoglutarate + Ammonia + NADPH + H+ (R00248, EC 1.4.1.13). Catalysed by glutamate synthase (NADPH) large chain: gltB (R0137_01480).
  L-Glutamine => L-Glutamate. 2 L-Glutamate + NADP+ <=> L-Glutamine + 2-Oxoglutarate + NADPH + H+ (R00114, EC 1.4.1.13). Catalysed by glutamate synthase (NADPH) large chain: gltB.
  Nitrile => Ammonia. Nitrile + 2 H2O <=> Carboxylate + Ammonia (R00540, EC 3.5.5.1). Catalysed by nitrilase: R0137_09910.
